One subsystem of EMBL GEMs Dehalogenimonas formicexedens NSZ 14, a genome-scale metabolic model of Dehalogenimonas formicexedens NSZ 14: 38 reactions and 13 genes.
The model file names no subsystems; reactions are grouped by the subsystem or pathway that their identifiers have in BiGG, VMH, KEGG or MetaCyc, so a group may be only a fragment of its pathway.

reaction | equation | compartment | EC | gene rule | PMID
2 Phosphoglycolate transport inout via proton symport | H+ [extracellular space] + 2-Phosphoglycolate [extracellular space] ⇌ 2-Phosphoglycolate [cytosol] + H+ [cytosol] | several | - | - | -
6 Phospho D gluconate transport inout via proton symport | H+ [extracellular space] + 6-Phospho-D-gluconate [extracellular space] ⇌ 6-Phospho-D-gluconate [cytosol] + H+ [cytosol] | several | - | - | -
4 aminobenzoate extracellular to cytosol | 4-Aminobenzoate [extracellular space] ⇌ 4-Aminobenzoate [cytosol] | several | - | - | -
AMP transport inout via proton symport | AMP [extracellular space] + H+ [extracellular space] ⇌ AMP [cytosol] + H+ [cytosol] | several | - | - | -
L asparagine reversible transport via proton symport | L-Asparagine [extracellular space] + H+ [extracellular space] ⇌ L-Asparagine [cytosol] + H+ [cytosol] | several | - | - | -
Calcium efflux  via ABC system | ATP [cytosol] + Calcium [cytosol] + H2O [cytosol] → ADP [cytosol] + H+ [cytosol] + Phosphate [cytosol] + Calcium [extracellular space] | several | 3.6.3, 3.6.3.8 | WP_076004812.1 | -
Chloride transport via proton antiport (2:1) (periplasm) | H+ [cytosol] + 2 Chloride [extracellular space] ⇌ 2 Chloride [cytosol] + H+ [extracellular space] | several | - | - | -
Cobalt (Co+2) transport via diffusion (extracellular to cytoplasm) | Co2+ [cytosol] ⇌ Co2+ [extracellular space] | several | - | WP_076003731.1 | -
Cys Gly transport in via symport | Cys-Gly [extracellular space] + H+ [extracellular space] → Cys-Gly [cytosol] + H+ [cytosol] | several | - | - | -
Diacetyl transport out via proton antiport | H+ [extracellular space] + Diacetyl [cytosol] → H+ [cytosol] + Diacetyl [extracellular space] | several | - | - | -
D-alanine transport via proton symport | D-Alanine [extracellular space] + H+ [extracellular space] ⇌ D-Alanine [cytosol] + H+ [cytosol] | several | - | - | -
Dodecanoate transport via proton symport | Dodecanoate (n-C12:0) [periplasm] + H+ [periplasm] → Dodecanoate (n-C12:0) [cytosol] + H+ [cytosol] | several | - | WP_076004073.1 | -
Ethanesulfonate transport via ABC system | ATP [cytosol] + H2O [cytosol] + Ethanesulfonate [extracellular space] → ADP [cytosol] + H+ [cytosol] + Phosphate [cytosol] + Ethanesulfonate [cytosol] | several | - | - | -
Fructose 6 phosphate transport via phosphate antiport | 2 Phosphate [cytosol] + D-Fructose 6-phosphate [extracellular space] → D-Fructose 6-phosphate [cytosol] + 2 Phosphate [extracellular space] | several | - | - | -
Iron (II) transport via ABC system | ATP [cytosol] + H2O [cytosol] + Fe2+ [extracellular space] → ADP [cytosol] + Fe2+ [cytosol] + H+ [cytosol] + Phosphate [cytosol] | several | - | WP_076005000.1 | -
Folate transport via proton simport | H+ [extracellular space] + Folate [extracellular space] ⇌ H+ [cytosol] + Folate [cytosol] | several | - | - | -
Galactitol transport via PEP:Pyr PTS | Phosphoenolpyruvate [cytosol] + Galactitol [extracellular space] → Galactitol 1-phosphate [cytosol] + Pyruvate [cytosol] | several | - | - | -
D-glucuronate transport via proton symport, reversible | D-Glucuronate [extracellular space] + H+ [extracellular space] ⇌ D-Glucuronate [cytosol] + H+ [cytosol] | several | - | - | -
L-glutamate transport via ABC system | ATP [cytosol] + H2O [cytosol] + L-Glutamate [extracellular space] → ADP [cytosol] + L-Glutamate [cytosol] + H+ [cytosol] + Phosphate [cytosol] | several | 3.6.3.21 | WP_076004030.1 and WP_076004374.1 | -
Hexadecanoate transport via proton symport | H+ [periplasm] + Hexadecanoate (n-C16:0) [periplasm] → H+ [cytosol] + Hexadecanoate (n-C16:0) [cytosol] | several | - | WP_076004740.1 | -
Ydroxyphenylacetate transport in via proton symporter | H+ [extracellular space] + 4-Hydroxyphenylacetate [extracellular space] ⇌ H+ [cytosol] + 4-Hydroxyphenylacetate [cytosol] | several | - | - | -
Maltose transport via ABC system | ATP [cytosol] + H2O [cytosol] + Maltose [extracellular space] → ADP [cytosol] + H+ [cytosol] + Maltose [cytosol] + Phosphate [cytosol] | several | 3.6.3.19 | - | -
Magnesium transport in/out via permease (no H+) | Magnesium [extracellular space] → Magnesium [cytosol] | several | - | WP_076003731.1 or WP_076005120.1 | -
Manganese transport in via proton symport | H+ [extracellular space] + Mn2+ [extracellular space] → H+ [cytosol] + Mn2+ [cytosol] | several | - | - | -
Molybdate transport via ABC system | ATP [cytosol] + H2O [cytosol] + Molybdate [extracellular space] → ADP [cytosol] + H+ [cytosol] + Molybdate [cytosol] + Phosphate [cytosol] | several | 3.6.3.29 | - | -
Nitrate transport in via proton symport | H+ [extracellular space] + Nitrate [extracellular space] → H+ [cytosol] + Nitrate [cytosol] | several | - | - | -
Octadecanoate transport via proton symport | H+ [periplasm] + Octadecanoate (n-C18:0) [periplasm] → H+ [cytosol] + Octadecanoate (n-C18:0) [cytosol] | several | - | - | -
Octadecenoate transport via proton symport | H+ [periplasm] + Octadecenoate (n-C18:1) [periplasm] → H+ [cytosol] + Octadecenoate (n-C18:1) [cytosol] | several | - | - | -
Phosphate transport via ABC system | ATP [cytosol] + H2O [cytosol] + Phosphate [extracellular space] → ADP [cytosol] + H+ [cytosol] + 2 Phosphate [cytosol] | several | 3.6.3.27 | WP_076004545.1 | -
Phosphate transport in/out via three Na+ symporter | 3 Sodium [extracellular space] + Phosphate [extracellular space] → 3 Sodium [cytosol] + Phosphate [cytosol] | several | - | - | -
Sulfate transport in via proton symport | H+ [extracellular space] + Sulfate [extracellular space] → H+ [cytosol] + Sulfate [cytosol] | several | - | WP_076004541.1 | -
Sulfur diffusion | Sulfur [extracellular space] ⇌ Sulfur [cytosol] | several | - | none (spontaneous) | -
Tetradecanoate transport via proton symport | H+ [periplasm] + Tetradecanoate (n-C14:0) [periplasm] → H+ [cytosol] + Tetradecanoate (n-C14:0) [cytosol] | several | - | WP_076004073.1 | -
Citrate transport in via Zn complex | Citrate [extracellular space] + H+ [extracellular space] + Zinc [extracellular space] → Citrate [cytosol] + H+ [cytosol] + Zinc [cytosol] | several | - | - | -
Zinc transport out via antiport | Zinc [cytosol] + H+ [extracellular space] + Potassium [extracellular space] → H+ [cytosol] + Potassium [cytosol] + Zinc [extracellular space] | several | - | WP_076003257.1 | -
Zinc transport via ABC system | ATP [cytosol] + H2O [cytosol] + Zinc [extracellular space] → ADP [cytosol] + H+ [cytosol] + Phosphate [cytosol] + Zinc [cytosol] | several | 3.6.3.5 | - | -
Copper transport via ABC system | ATP [cytosol] + H2O [cytosol] + Cu2+ [extracellular space] → ADP [cytosol] + Cu2+ [cytosol] + H+ [cytosol] + Phosphate [cytosol] | several | 3.6.3.4 | - | -
Copper export via ATPase | ATP [cytosol] + Cu2+ [cytosol] + H2O [cytosol] → ADP [cytosol] + H+ [cytosol] + Phosphate [cytosol] + Cu2+ [extracellular space] | several | 3.6.3.4 | WP_076004601.1 or WP_076005157.1 | -

Subsystem: Transport